L-arginine biosynthesis in Methylobacterium planeticum

Class: Amino-acid biosynthesis. Proteins placed by automatic annotation (unreviewed entries).

Sub-pathway: N(2)-acetyl-L-ornithine from L-glutamate
Step 1 of 4: amino-acid N-acetyltransferase (EC 2.3.1.1); glutamate N-acetyltransferase (EC 2.3.1.35). Genes: argJ (F6X51_02060, A0A6N6MVA6)
  L-glutamate + acetyl-CoA = N-acetyl-L-glutamate + CoA + H(+) [RHEA:24292]
  N(2)-acetyl-L-ornithine + L-glutamate = N-acetyl-L-glutamate + L-ornithine [RHEA:15349]
Step 2 of 4: acetylglutamate kinase (EC 2.7.2.8). Genes: argB (F6X51_01060, A0A6N6MWV3)
  N-acetyl-L-glutamate + ATP = N-acetyl-L-glutamyl 5-phosphate + ADP [RHEA:14629]
Step 3 of 4: N-acetyl-gamma-glutamyl-phosphate reductase (EC 1.2.1.38). Genes: argC (F6X51_13365, A0A6N6MRM7)
  N-acetyl-L-glutamate 5-semialdehyde + phosphate + NADP(+) = N-acetyl-L-glutamyl 5-phosphate + NADPH + H(+) [RHEA:21588]
Step 4 of 4: acetylornithine transaminase (EC 2.6.1.11). Genes: argD (F6X51_18410, A0A6N6MKN7)
  N(2)-acetyl-L-ornithine + 2-oxoglutarate = N-acetyl-L-glutamate 5-semialdehyde + L-glutamate [RHEA:18049]

Sub-pathway: carbamoyl phosphate from bicarbonate
Step 1 of 1: carbamoyl-phosphate synthase (glutamine-hydrolyzing) (EC 6.3.5.5). Genes: carA (F6X51_20515, A0A6N6MKF2)
  hydrogencarbonate + L-glutamine + 2 ATP + H2O = carbamoyl phosphate + L-glutamate + 2 ADP + phosphate + 2 H(+) [RHEA:18633]
  L-glutamine + H2O = L-glutamate + NH4(+) [RHEA:15889]
Step 1 of 1: carbamoyl-phosphate synthase (glutamine-hydrolyzing) (EC 6.3.5.5); carbamoyl-phosphate synthase (ammonia) (EC 6.3.4.16). Genes: carB (F6X51_20505, A0A6N6MLC0)
  hydrogencarbonate + L-glutamine + 2 ATP + H2O = carbamoyl phosphate + L-glutamate + 2 ADP + phosphate + 2 H(+) [RHEA:18633]
  hydrogencarbonate + NH4(+) + 2 ATP = carbamoyl phosphate + 2 ADP + phosphate + 2 H(+) [RHEA:18029]

Sub-pathway: L-arginine from L-ornithine and carbamoyl phosphate
Step 2 of 3: argininosuccinate synthase (EC 6.3.4.5). Genes: argG (F6X51_06855, A0A6N6MXN5)
  L-citrulline + L-aspartate + ATP = 2-(N(omega)-L-arginino)succinate + AMP + diphosphate + H(+) [RHEA:10932]
Step 3 of 3: argininosuccinate lyase (EC 4.3.2.1). Genes: argH (F6X51_11620, A0A6N6MPF7)
  2-(N(omega)-L-arginino)succinate = fumarate + L-arginine [RHEA:24020]
